Organism: Populus trichocarpa
Source: MapMan bin assignment (PLAZA 5.0)

Copper-containing amine oxidase (6):
LOC7474214, LOC7477811, LOC7473402, LOC18094397, LOC7474212, LOC7474213

FAD-dependent oxidase activities (9):
- LOC18102039 (polyamine oxidase 1)
- LOC18106497 (probable polyamine oxidase 4)
- LOC7453763 (polyamine oxidase 1)
- LOC7463838 (polyamine oxidase 1)
- LOC7464825 (polyamine oxidase 2)
- LOC7468334 (probable polyamine oxidase 4)
- LOC7468715 (polyamine oxidase 2)
- LOC7483490 (polyamine oxidase 1)
- LOC7484673 (probable polyamine oxidase 5)

MapMan bin: Polyamine metabolism > polyamine degradation
Identifier: 8.5
Parent bin: Polyamine metabolism
Child terms with annotated genes: Polyamine metabolism > polyamine degradation > copper-containing amine oxidase (CuAO) (6); Polyamine metabolism > polyamine degradation > FAD-dependent polyamine oxidase activities (9)
